A KEGG organism pathway
Organism: Scheffersomyces stipitis (Eukaryotes > Fungi > Ascomycetes > Pichiomycetes)
Derived from the reference map by orthology, which does not show that the pathway is active here.

Reaction sequence 1
1) Dolichyl phosphate => N-Acetyl-D-glucosaminyldiphosphodolichol. UDP-N-acetyl-alpha-D-glucosamine + Dolichyl phosphate <=> UMP + N-Acetyl-D-glucosaminyldiphosphodolichol (R05969, EC 2.7.8.15). Catalysed by UDP-N-acetylglucosamine--dolichyl-phosphate N-acetylglucosaminephosphotransferase: ALG7 (PICST_36364).
2) N-Acetyl-D-glucosaminyldiphosphodolichol => N,N'-Chitobiosyldiphosphodolichol. UDP-N-acetyl-D-glucosamine + N-Acetyl-D-glucosaminyldiphosphodolichol <=> UDP + N,N'-Chitobiosyldiphosphodolichol (R05970, EC 2.4.1.141). Catalysed by beta-1,4-N-acetylglucosaminyltransferase: ALG13 (PICST_61591); beta-1,4-N-acetylglucosaminyltransferase: PICST_32391.
3) N,N'-Chitobiosyldiphosphodolichol => (GlcNAc)2 (Man)1 (PP-Dol)1. GDP-D-mannose + N,N'-Chitobiosyldiphosphodolichol <=> GDP + G00003 (R05972, EC 2.4.1.142). Catalysed by beta-1,4-mannosyltransferase: ALG1 (PICST_39314).
4) (GlcNAc)2 (Man)1 (PP-Dol)1 => (GlcNAc)2 (Man)2 (PP-Dol)1. GDP-D-mannose + G00003 <=> GDP + G00004 (R05973, EC 2.4.1.132). Catalysed by alpha-1,3/alpha-1,6-mannosyltransferase: ALG2 (PICST_89290).
5) (GlcNAc)2 (Man)2 (PP-Dol)1 => (GlcNAc)2 (Man)3 (PP-Dol)1. GDP-D-mannose + G00004 <=> GDP + G00005 (R06238, EC 2.4.1.257). Catalysed by alpha-1,3/alpha-1,6-mannosyltransferase: ALG2.
6) (GlcNAc)2 (Man)3 (PP-Dol)1 => (GlcNAc)2 (Man)4 (PP-Dol)1. G00005 + GDP-D-mannose <=> G10526 + GDP (R06127, EC 2.4.1.131). Catalysed by alpha-1,2-mannosyltransferase: ALG11 (PICST_83561).
7) (GlcNAc)2 (Man)4 (PP-Dol)1 => (GlcNAc)2 (Man)5 (PP-Dol)1. G10526 + GDP-D-mannose <=> G00006 + GDP (R06128, EC 2.4.1.131). Catalysed by alpha-1,2-mannosyltransferase: ALG11.
8) (GlcNAc)2 (Man)5 (PP-Dol)1 => (GlcNAc)2 (Man)6 (PP-Dol)1. Dolichyl phosphate D-mannose + G00006 <=> Dolichyl phosphate + G10595 (R06258, EC 2.4.1.258). Catalysed by alpha-1,3-mannosyltransferase: RHK1 (PICST_58095).
9) (GlcNAc)2 (Man)6 (PP-Dol)1 => (GlcNAc)2 (Man)7 (PP-Dol)1. Dolichyl phosphate D-mannose + G10595 <=> Dolichyl phosphate + G10596 (R06259, EC 2.4.1.259). Catalysed by alpha-1,2-mannosyltransferase: ALG9 (PICST_54322).
10) (GlcNAc)2 (Man)7 (PP-Dol)1 => (GlcNAc)2 (Man)8 (PP-Dol)1. Dolichyl phosphate D-mannose + G10596 <=> Dolichyl phosphate + G10597 (R06260, EC 2.4.1.260). Catalysed by alpha-1,6-mannosyltransferase: ECM39 (PICST_31100).
11) (GlcNAc)2 (Man)8 (PP-Dol)1 => (GlcNAc)2 (Man)9 (PP-Dol)1. Dolichyl phosphate D-mannose + G10597 <=> Dolichyl phosphate + G00007 (R06261, EC 2.4.1.261). Catalysed by alpha-1,2-mannosyltransferase: ALG9.
12) From the substrate of step 1: Dolichyl phosphate => Dolichyl beta-D-glucosyl phosphate. UDP-glucose + Dolichyl phosphate <=> UDP + Dolichyl beta-D-glucosyl phosphate (R01005, EC 2.4.1.117). Catalysed by dolichyl-phosphate beta-glucosyltransferase: ALG5 (PICST_57548).
13) Dolichyl beta-D-glucosyl phosphate + (GlcNAc)2 (Man)9 (PP-Dol)1 => (Glc)1 (GlcNAc)2 (Man)9 (PP-Dol)1. Dolichyl D-glucosyl phosphate + G00007 <=> Dolichyl phosphate + G10598 (R06262, EC 2.4.1.267). Catalysed by alpha-1,3-glucosyltransferase: ALG6 (PICST_29880).
14) (Glc)1 (GlcNAc)2 (Man)9 (PP-Dol)1 => (Glc)2 (GlcNAc)2 (Man)9 (PP-Dol)1. Dolichyl D-glucosyl phosphate + G10598 <=> Dolichyl phosphate + G10599 (R06263, EC 2.4.1.265). Catalysed by alpha-1,3-glucosyltransferase: PICST_53938.
15) (Glc)2 (GlcNAc)2 (Man)9 (PP-Dol)1 => (Glc)3 (GlcNAc)2 (Man)9 (PP-Dol)1. Dolichyl D-glucosyl phosphate + G10599 <=> Dolichyl phosphate + G00008 (R06264, EC 2.4.1.256). Catalysed by alpha-1,2-glucosyltransferase: DIE2 (PICST_43096).

Reaction sequence 2 (genes listed for only part of it)
1) (Glc)3 (GlcNAc)2 (Man)9 (Asn)1 => (Glc)2 (GlcNAc)2 (Man)9 (Asn)1. H2O + G00009 <=> beta-D-Glucose + G00171 (R05979, EC 3.2.1.106). Catalysed by mannosyl-oligosaccharide glucosidase: CWH41 (PICST_39865).
2) (Glc)2 (GlcNAc)2 (Man)9 (Asn)1 => (Glc)1 (GlcNAc)2 (Man)9 (Asn)1. H2O + G00171 <=> D-Glucose + G00010 (R05980, EC 3.2.1.207). Catalysed by mannosyl-oligosaccharide alpha-1,3-glucosidase: ROT2 (PICST_85073).
3) (Glc)1 (GlcNAc)2 (Man)9 (Asn)1 => (GlcNAc)2 (Man)9 (Asn)1. H2O + G00010 <=> D-Glucose + G00011 (R05981, EC 3.2.1.207). Catalysed by mannosyl-oligosaccharide alpha-1,3-glucosidase: ROT2.
4) (GlcNAc)2 (Man)9 (Asn)1 => (GlcNAc)2 (Man)8 (Asn)1. H2O + G00011 <=> D-Mannose + G10694 (R06722, EC 3.2.1.209). Catalysed by endoplasmic reticulum Man9GlcNAc2 1,2-alpha-mannosidase: MNS1 (PICST_84949).
5) (GlcNAc)2 (Man)8 (Asn)1 => (GlcNAc)2 (Man)5 (Asn)1. Reaction R12479. No gene is listed for this step.

Further reactions
  (Glc)3 (GlcNAc)2 (Man)9 (PP-Dol)1 + Protein asparagine => Dolichyl diphosphate + (Glc)3 (GlcNAc)2 (Man)9 (Asn)1. Protein asparagine + G00008 <=> Dolichyl diphosphate + G00009 (R05976, EC 2.4.99.18). Catalysed by dolichyl-diphosphooligosaccharide---protein glycosyltransferase: STT3 (PICST_82607); dolichyl-diphosphooligosaccharide---protein glycosyltransferase subunit 1 (ribophorin I): OST1 (PICST_42114); dolichyl-diphosphooligosaccharide---protein glycosyltransferase subunit 2 (ribophorin II): PICST_67274; dolichyl-diphosphooligosaccharide---protein glycosyltransferase subunit DAD1/OST2: OST2 (PICST_58859); dolichyl-diphosphooligosaccharide---protein glycosyltransferase subunit 3/6: OST6 (PICST_56184), OST3 (PICST_65168); dolichyl-diphosphooligosaccharide---protein glycosyltransferase subunit DDOST/WBP1: WBP1 (PICST_86222).
  Dolichol => Dolichyl phosphate. CTP + Dolichol <=> CDP + Dolichyl phosphate (R01018, EC 2.7.1.108). Catalysed by dolichol kinase: SEC59 (PICST_58284).
  GDP-mannose + Dolichyl phosphate => Dolichyl phosphate D-mannose. GDP-mannose + Dolichyl phosphate <=> GDP + Dolichyl phosphate D-mannose (R01009, EC 2.4.1.83). Catalysed by dolichol-phosphate mannosyltransferase: DPM1 (PICST_87591); dolichol-phosphate mannosyltransferase subunit 3: PICST_51616.
  Dolichyl diphosphate => Dolichyl phosphate. Dolichyl diphosphate + H2O <=> Dolichyl phosphate + Orthophosphate (R01004, EC 3.6.1.43). Catalysed by dolichyldiphosphatase: PICST_57488.
  Polyprenol => Dolichol. Dolichol + NADP+ <=> Polyprenol + NADPH + H+ (R12299, EC 1.3.1.94). Catalysed by 3-oxo-5-alpha-steroid 4-dehydrogenase 3 / polyprenol reductase: DFG10 (PICST_31592).
  ditrans,polycis-Polyprenal => Dolichal. Dolichal + NADP+ <=> ditrans,polycis-Polyprenal + NADPH + H+ (R13444, EC 1.3.1.94). Catalysed by 3-oxo-5-alpha-steroid 4-dehydrogenase 3 / polyprenol reductase: DFG10.

The pathway described above: N-Glycan biosynthesis - Scheffersomyces stipitis
KEGG pathway pic00510
Class: Metabolism > Glycan biosynthesis and metabolism

Modules complete in this genome
  N-glycan precursor biosynthesis (M00055)
  N-glycosylation by oligosaccharyltransferase (M00072)
